# Ubiquinone and other terpenoid-quinone biosynthesis - Nocardioides seonyuensis
KEGG pathway nsn00130
Organism: Nocardioides seonyuensis (Prokaryotes > Bacteria > Actinomycetota > Nocardioides)
The steps and any description are KEGG's general ones. This genome's genes are matched to them by orthology.
Class: Metabolism > Metabolism of cofactors and vitamins

Ubiquinone (UQ), also called coenzyme Q, and plastoquinone (PQ) are electron carriers in oxidative phosphorylation and photosynthesis, respectively. The quinoid nucleus of ubiquinone is derived from the shikimate pathway; 4-hydroxybenzoate is directly formed from chorismate in bacteria, while it can be formed from either chorismate or tyrosine in yeast. The following biosynthesis of terpenoid moiety involves reactions of prenylation, decarboxylation, and three hydroxylations alternating with three methylations. The order of these reactions are somewhat different between bacteria and yeast. Phylloquinone (vitamin K1), menaquinone (vitamin K2), and tocopherol (vitamin E) are fat-soluble vitamins. Phylloquinone is a compound present in all photosynthetic plants serving as a cofactor for photosystem I-mediated electron transport. Menaquinone is an obligatory component of the electron-transfer pathway in bacteria.

Menaquinone biosynthesis, chorismate (+ polyprenyl-PP) => menaquinol (module M00116, partly present):
1) Chorismate <=> Isochorismate (R01717, EC 5.4.4.2). Catalysed by menaquinone-specific isochorismate synthase: EXE58_05145.
2) Isochorismate => 2-Succinyl-5-enolpyruvyl-6-hydroxy-3-cyclohexene-1-carboxylate. Isochorismate + 2-Oxoglutarate <=> 2-Succinyl-5-enolpyruvyl-6-hydroxy-3-cyclohexene-1-carboxylate + CO2 (R08165, EC 2.2.1.9). Catalysed by 2-succinyl-5-enolpyruvyl-6-hydroxy-3-cyclohexene-1-carboxylate synthase: menD (EXE58_05160).
3) 2-Succinyl-5-enolpyruvyl-6-hydroxy-3-cyclohexene-1-carboxylate => (1R,6R)-6-Hydroxy-2-succinylcyclohexa-2,4-diene-1-carboxylate. Reaction R08166. No gene is listed for this step.
4) (1R,6R)-6-Hydroxy-2-succinylcyclohexa-2,4-diene-1-carboxylate => 2-Succinylbenzoate. 2-Succinylbenzoate + H2O <=> (1R,6R)-6-Hydroxy-2-succinylcyclohexa-2,4-diene-1-carboxylate (R04031, EC 4.2.1.113). Catalysed by o-succinylbenzoate synthase: EXE58_05165.
5) 2-Succinylbenzoate => 2-Succinylbenzoyl-CoA. ATP + 2-Succinylbenzoate + CoA <=> AMP + Diphosphate + 2-Succinylbenzoyl-CoA (R04030, EC 6.2.1.26). Catalysed by o-succinylbenzoate---CoA ligase: EXE58_05170.
6) 2-Succinylbenzoyl-CoA <=> 1,4-Dihydroxy-2-naphthoyl-CoA. 2-Succinylbenzoyl-CoA <=> 1,4-Dihydroxy-2-naphthoyl-CoA + H2O (R07263, EC 4.1.3.36). Catalysed by naphthoate synthase: EXE58_07200, menB (EXE58_11065).
7) 1,4-Dihydroxy-2-naphthoyl-CoA => 1,4-Dihydroxy-2-naphthoate. Reaction R07262. No gene is listed for this step.
8) 1,4-Dihydroxy-2-naphthoate + all-trans-Polyprenyl diphosphate => Demethylmenaquinol. all-trans-Polyprenyl diphosphate + 1,4-Dihydroxy-2-naphthoate <=> Demethylmenaquinol + Diphosphate + CO2 (R10757, EC 2.5.1.74). Catalysed by 1,4-dihydroxy-2-naphthoate polyprenyltransferase: EXE58_05195.
9) Demethylmenaquinol => Menaquinol. Demethylmenaquinol + S-Adenosyl-L-methionine <=> Menaquinol + S-Adenosyl-L-homocysteine (R09736, EC 2.1.1.163). Catalysed by demethylmenaquinone methyltransferase / 2-methoxy-6-polyprenyl-1,4-benzoquinol methylase: EXE58_05135.

Further reactions:
  2-Methoxy-6-all-trans-polyprenyl-1,4-benzoquinol => 5-Methoxy-2-methyl-3-(all-trans-polyprenyl)benzene-1,4-diol. S-Adenosyl-L-methionine + 2-Methoxy-6-all-trans-polyprenyl-1,4-benzoquinol <=> S-Adenosyl-L-homocysteine + 5-Methoxy-2-methyl-3-(all-trans-polyprenyl)benzene-1,4-diol (R09737, EC 2.1.1.201). Catalysed by demethylmenaquinone methyltransferase / 2-methoxy-6-polyprenyl-1,4-benzoquinol methylase: EXE58_05135.
  6-Amino-6-deoxyfutalosine => Futalosine. 6-Amino-6-deoxyfutalosine + H2O <=> Futalosine + Ammonia (R10695, EC 3.5.4.40). Catalysed by aminodeoxyfutalosine deaminase: EXE58_01930.
  Phylloquinone => Phylloquinol. Phylloquinone + NADH + H+ <=> Phylloquinol + NAD+ (R03816, EC 1.6.5.2). Catalysed by NAD(P)H dehydrogenase (quinone): EXE58_18715; NAD(P)H dehydrogenase (quinone): EXE58_08285.
  Menaquinone => Menaquinol. Menaquinone + H+ + NADH <=> Menaquinol + NAD+ (R02964, EC 1.6.5.2). Catalysed by NAD(P)H dehydrogenase (quinone): EXE58_18715; NAD(P)H dehydrogenase (quinone): EXE58_08285.
  3-(4-Hydroxyphenyl)pyruvate => Homogentisate. 3-(4-Hydroxyphenyl)pyruvate + Oxygen <=> Homogentisate + CO2 (R02521, EC 1.13.11.27). Catalysed by 4-hydroxyphenylpyruvate dioxygenase: hppD (EXE58_02155).
  2-Polyprenyl-6-methoxy-1,4-benzoquinone + S-Adenosyl-L-methionine <=> 2-Polyprenyl-3-methyl-6-methoxy-1,4-benzoquinone + S-Adenosyl-L-homocysteine (R08774). Catalysed by demethylmenaquinone methyltransferase / 2-methoxy-6-polyprenyl-1,4-benzoquinol methylase: EXE58_05135.

Compounds on the reference map, across all species:
L-Tyrosine; 4-Hydroxybenzoate; p-Coumaroyl-CoA; Chorismate; Geranyl diphosphate; Geranylgeranyl diphosphate; Ubiquinol; trans-Cinnamate; Homogentisate; 4-Coumarate; Menaquinone; Isochorismate; 3-(4-Hydroxyphenyl)pyruvate; Phylloquinone; alpha-Tocopherol; gamma-Tocopherol; 2-Succinylbenzoate; 4-Hydroxybenzoyl-CoA; 2-Succinylbenzoyl-CoA; Phylloquinol; 1,4-Dihydroxy-2-naphthoate; (R)-3-(4-Hydroxyphenyl)lactate; 4-(beta-D-Glucosyloxy)benzoate; all-trans-Nonaprenyl diphosphate; Phytyl diphosphate; 2-Polyprenylphenol; (1R,6R)-6-Hydroxy-2-succinylcyclohexa-2,4-diene-1-carboxylate; Menaquinol; all-trans-Polyprenyl diphosphate; 4-Hydroxy-3-polyprenylbenzoate; Vitamin K1 epoxide; Spirodilactone; Geranylhydroquinone; 2-Phytyl-1,4-naphthoquinone; delta-Tocopherol; beta-Tocopherol; alpha-Tocotrienol; beta-Tocotrienol; gamma-Tocotrienol; delta-Tocotrienol; 1,4-Dihydroxy-2-naphthoyl-CoA; 2-Methyl-6-phytylquinol; 2,3-Dimethyl-5-phytylquinol; 2-Succinyl-5-enolpyruvyl-6-hydroxy-3-cyclohexene-1-carboxylate; Plastoquinol-9; Futalosine; Dehypoxanthine futalosine; Cyclic dehypoxanthine futalosine; 1,4-Dihydroxy-6-naphthoate; Shikonin; 2-Polyprenyl-6-hydroxyphenol; 2-Polyprenyl-6-methoxyphenol; 3,4-Dihydroxy-5-polyprenylbenzoate; 3-Methoxy-4-hydroxy-5-polyprenylbenzoate; 2-Methyl-6-solanyl-1,4-benzoquinol; Geranyl-hydroxybenzoate; 3''-Hydroxy-geranylhydroquinone; Deoxyshikonin; Dihydroechinofuran; Dihydroshikonofuran; Demethylmenaquinol; 2-Methoxy-6-all-trans-polyprenyl-1,4-benzoquinol; 5-Methoxy-2-methyl-3-(all-trans-polyprenyl)benzene-1,4-diol; 2,3-Epoxymenaquinone; 6-Geranylgeranyl-2-methylbenzene-1,4-diol; 6-Geranylgeranyl-2,3-dimethylbenzene-1,4-diol; 3-[(1-Carboxyvinyl)oxy]benzoate; 6-Amino-6-deoxyfutalosine; Demethylphylloquinol; 3-Demethylubiquinol; 2-Carboxy-1,4-naphthoquinone

Related pathways:
  Oxidative phosphorylation; Phenylalanine, tyrosine and tryptophan biosynthesis; Terpenoid backbone biosynthesis
